Pathway: Sulfur relay system - Lactobacillus helveticus CNRZ32
KEGG pathway lhv04122
Organism: Lactobacillus helveticus CNRZ32 (Prokaryotes > Bacteria > Bacilli > Lactobacillus)
Derived from the reference map by orthology, which does not show that the pathway is active here.
Class: Genetic Information Processing > Folding, sorting and degradation

Interactions and regulation (reference wiring, genes placed by orthology):
  Key: -> activation, -| inhibition, => induced expression, =| repressed expression, --- binding, -+- dissociation, ..> indirect effect, -/- lost interaction, ... state change.
  lhe_0794 [iscS]/lhe_0839 [iscS] -> thiI

Genes:
  lhe_0841: tRNA methyltransferase [K00566; EC 2.8.1.13]
  thiI (lhe_0795): thiamine biosynthesis protein ThiI [K03151; EC 2.8.1.4]
  lhe_0794: cysteine desulfurase family protein [K04487; EC 2.8.1.7]
  lhe_0839: cysteine desulfurase [K04487; EC 2.8.1.7]
